Alpha-ribazole biosynthesis in Aliiroseovarius halocynthiae

Class: Nucleoside biosynthesis. Proteins placed by automatic annotation (unreviewed entries).

Sub-pathway: alpha-ribazole from 5,6-dimethylbenzimidazole
Step 1 of 2: nicotinate-nucleotide--dimethylbenzimidazole phosphoribosyltransferase (EC 2.4.2.21). Genes: cobT (FIL88_05505, A0A545SVP1)
  5,6-dimethylbenzimidazole + nicotinate beta-D-ribonucleotide = alpha-ribazole 5'-phosphate + nicotinate + H(+) [RHEA:11196]
